A KEGG organism pathway
Organism: Frigoriglobus tundricola (Prokaryotes > Bacteria > Planctomycetota > Frigoriglobus)
Genes are placed on KEGG's reference pathway by orthology. The organism may not use every step.

[Reaction sequence 1 (genes listed for only part of it)]
1. Triacylglycerol => 1,2-Diacyl-sn-glycerol. Triacylglycerol + H2O <=> 1,2-Diacyl-sn-glycerol + Fatty acid (R02250, EC 3.1.1.3). Catalysed by triacylglycerol lipase: FTUN_5879.
2. 1,2-Diacyl-sn-glycerol => 1-Acylglycerol. 1,2-Diacyl-sn-glycerol + H2O <=> 1-Acylglycerol + Fatty acid (R02687, EC 3.1.1.3). Catalysed by triacylglycerol lipase: FTUN_5879.
3. 1-Acylglycerol => Glycerol. Reaction R01351. No gene is listed for this step.

[Further reactions]
  1-Acyl-sn-glycerol 3-phosphate => Phosphatidate. Phosphatidate + CoA <=> 1-Acyl-sn-glycerol 3-phosphate + Acyl-CoA (R02241, EC 2.3.1.51). Catalysed by 1-acyl-sn-glycerol-3-phosphate acyltransferase: FTUN_6561.
  Glycerol => sn-Glycerol 3-phosphate. ATP + Glycerol <=> ADP + sn-Glycerol 3-phosphate (R00847, EC 2.7.1.30). Catalysed by glycerol kinase: FTUN_4069.
  Acyl phosphate + sn-Glycerol 3-phosphate => 1-Acyl-sn-glycerol 3-phosphate. Acyl phosphate + sn-Glycerol 3-phosphate <=> 1-Acyl-sn-glycerol 3-phosphate + Orthophosphate (R12241, EC 2.3.1.275). Catalysed by acyl phosphate:glycerol-3-phosphate acyltransferase: FTUN_3338.
  1,2-Diacyl-sn-glycerol => Phosphatidate. ATP + 1,2-Diacyl-sn-glycerol <=> ADP + Phosphatidate (R02240, EC 2.7.1.107). Catalysed by diacylglycerol kinase (ATP): FTUN_6896.
  1,2-Diacyl-sn-glycerol => 1,2-Diacyl-3-alpha-D-glucosyl-sn-glycerol. UDP-glucose + 1,2-Diacyl-sn-glycerol <=> UDP + 1,2-Diacyl-3-alpha-D-glucosyl-sn-glycerol (R10850, EC 2.4.1.337). Catalysed by 1,2-diacylglycerol 3-alpha-glucosyltransferase/glucuronosyltransferase: FTUN_3900.
  D-Glyceraldehyde <=> D-Glycerate. D-Glyceraldehyde + NAD+ + H2O <=> D-Glycerate + NADH + H+ (R01752, EC 1.2.1.3). Catalysed by aldehyde dehydrogenase (NAD+): FTUN_5684, FTUN_2019.
  D-Glycerate => 2-Phospho-D-glycerate. D-Glycerate + ATP <=> 2-Phospho-D-glycerate + ADP (R08572, EC 2.7.1.165). Catalysed by glycerate 2-kinase: FTUN_7000.
  Glycerol <=> D-Glyceraldehyde. Glycerol + NADP+ <=> D-Glyceraldehyde + NADPH + H+ (R01041, EC 1.1.1.2). Catalysed by alcohol dehydrogenase (NADP+): FTUN_2730, FTUN_5932, FTUN_6735, FTUN_6863, FTUN_2181.
  Acyl-[acyl-carrier protein] => Acyl phosphate. Acyl-[acyl-carrier protein] + Orthophosphate <=> Acyl phosphate + Acyl-carrier protein (R12240, EC 2.3.1.274). Catalysed by phosphate acyltransferase: FTUN_6395.

This pathway is Glycerolipid metabolism - Frigoriglobus tundricola.
KEGG pathway ftj00561
Class: Metabolism > Lipid metabolism
